# Protein biosynthesis > mRNA quality control > Exon Junction complex (EJC) > core components > helicase component eIF4A3

Organism: Triticum turgidum
Source: MapMan bin assignment (PLAZA 5.0)

Genes assigned to this bin (1):
- TRITD6Av1G225910

Identifier: 17.3.1.1.1
Parent bin: Protein biosynthesis > mRNA quality control > Exon Junction complex (EJC) > core components
